Vibrio gazogenes ATCC 43942
===========================

Carbohydrate-active enzymes of this genome, by CAZy family (locus or protein name [GenBank protein]).
Taxonomy ID: 687
Lineage: cellular organisms; Bacteria; Pseudomonadati; Pseudomonadota; Gammaproteobacteria; Vibrionales; Vibrionaceae; Vibrio
Glycoside Hydrolases (GH) in 57 proteins; GlycosylTransferases (GT) in 34 proteins; Polysaccharide Lyases (PL) in 8 proteins; Carbohydrate Esterases (CE) in 6 proteins; Carbohydrate-Binding Modules (CBM) in 19 proteins

GH1
  BSQ33_20250 [ASA58032.1]
  BSQ33_16580 [ASA57391.1]
  BSQ33_15925 [ASA57277.1]
  BSQ33_21370 [ASA58230.1]
  BSQ33_09430 [ASA55889.1]
  BSQ33_11015 [ASA57169.1]
  BSQ33_16920 [ASA57445.1]
GH2
  BSQ33_21100 (LacZ) [ASA58182.1]
  BSQ33_15955 [ASA57281.1]
GH3
  BSQ33_18760 [ASA57775.1]
  BSQ33_18240 [ASA57687.1]
  BSQ33_12190 [ASA56380.1]
GH4
  BSQ33_20960 [ASA58156.1]
GH5
  BSQ33_10390 [ASA57159.1]
GH5+CBM5
  BSQ33_18105 [ASA58289.1]
GH12
  BSQ33_03960 [ASA54962.1]
GH13
  BSQ33_13550 [ASA57211.1]
GH13+CBM26+CBM26
  BSQ33_18910 [ASA57804.1]
GH16
  BSQ33_16610 [ASA57396.1]
GH16+CBM6
  BSQ33_18235 [ASA57686.1]
GH23
  BSQ33_12225 [ASA56387.1]
  BSQ33_06385 [ASA55385.1]
  BSQ33_13340 [ASA56578.1]
GH23+CBM50+CBM50+CBM50
  BSQ33_04665 [ASA55081.1]
GH24
  BSQ33_17755 [ASA57597.1]
GH25
  BSQ33_17870 [ASA57618.1]
GH30
  BSQ33_20480 [ASA58333.1]
GH31
  BSQ33_06575 [ASA55411.1]
GH32
  BSQ33_02890 [ASA54776.1]
GH36
  BSQ33_17320 [ASA57516.1]
GH42
  BSQ33_01320 [ASA54502.1]
GH43
  BSQ33_08670 [ASA55766.1]
  BSQ33_17000 [ASA57458.1]
GH44+CBM2
  BSQ33_10395 [ASA56064.1]
GH51
  BSQ33_15300 [ASA56928.1]
GH53
  BSQ33_01355 [ASA54509.1]
  BSQ33_01325 [ASA54503.1]
GH62
  BSQ33_20160 [ASA58326.1]
GH73
  BSQ33_04455 [ASA55042.1]
GH77
  BSQ33_02090 [ASA54641.1]
  BSQ33_20425 [ASA58062.1]
GH94
  BSQ33_16590 [ASA57393.1]
GH102
  BSQ33_04975 [ASA55138.1]
GH103
  BSQ33_14615 [ASA56803.1]
GH114
  BSQ33_15950 [ASA57280.1]
GH116
  BSQ33_16595 [ASA57394.1]
GH127
  BSQ33_20740 [ASA58117.1]
GHnc
  BSQ33_01060 [ASA54453.1]
  BSQ33_14230 [ASA56732.1]
  BSQ33_13605 [ASA56620.1]
GT1
  BSQ33_11185 [ASA56201.1]
  BSQ33_11980 (fragment) [ASA56345.1]
GT2
  BSQ33_09710 [ASA55941.1]
  BSQ33_09515 [ASA55906.1]
  BSQ33_09885 [ASA55972.1]
  BSQ33_02500 [ASA57044.1]
  BSQ33_09860 [ASA55968.1]
  BSQ33_09775 [ASA55951.1]
  BSQ33_11950 [ASA56339.1]
GT4
  BSQ33_11955 [ASA56340.1]
  BSQ33_09900 [ASA55975.1]
  BSQ33_09895 [ASA55974.1]
GT4+GT2
  BSQ33_09495 [ASA55902.1]
GT5
  BSQ33_02545 [ASA54715.1]
GT9
  BSQ33_09715 [ASA55942.1]
  BSQ33_09725 [ASA55944.1]
  BSQ33_09755 [ASA57150.1]
  BSQ33_09705 [ASA55940.1]
GT19
  BSQ33_04700 [ASA55088.1]
GT28
  BSQ33_05290 [ASA55197.1]
GT30
  BSQ33_09735 [ASA55946.1]
GT32
  BSQ33_09740 [ASA55947.1]
GT35
  BSQ33_20420 [ASA58061.1]
  BSQ33_02095 [ASA54642.1]
GT51
  BSQ33_14660 [ASA57230.1]
  BSQ33_10320 [ASA56050.1]
  BSQ33_11725 [ASA56300.1]
GT111+GT2
  BSQ33_09485 [ASA55900.1]
GT119
  BSQ33_05295 [ASA55198.1]
  BSQ33_13610 [ASA56621.1]
GT121
  BSQ33_09745 [ASA57149.1]
GTnc
  BSQ33_09870 (fragment) [ASA55969.1]
PL1
  BSQ33_14330 [ASA57227.1]
PL2
  BSQ33_05600 [ASA55248.1]
PL3
  BSQ33_05675 [ASA55261.1]
PL4
  BSQ33_14325 [ASA57226.1]
PL9
  BSQ33_05635 [ASA57098.1]
  BSQ33_03425 [ASA57070.1]
PL22
  BSQ33_05645 [ASA55255.1]
CE4
  BSQ33_18230 [ASA57685.1]
CE6+CBM60
  BSQ33_20155 [ASA58018.1]
CE8+CE12
  BSQ33_17550 [ASA57558.1]
CE9
  BSQ33_14735 [ASA56823.1]
CE11
  BSQ33_05265 [ASA55192.1]
CBM2+GH5
  BSQ33_03035 [ASA54802.1]
CBM2+GH6
  BSQ33_03140 [ASA54818.1]
CBM4+GH9
  BSQ33_16605 [ASA58262.1]
  BSQ33_16675 [ASA58264.1]
CBM13
  BSQ33_21320 [ASA58222.1]
CBM13+GH43
  BSQ33_03040 [ASA54803.1]
CBM13+PL1
  BSQ33_09945 [ASA55983.1]
CBM22+GH10
  BSQ33_18050 [ASA57653.1]
CBM48+GH13
  BSQ33_20430 [ASA58063.1]
CBM50
  BSQ33_20680 [ASA58106.1]
  BSQ33_05685 [ASA55263.1]
CBM50+CBM50+CBM50
  BSQ33_07140 [ASA55502.1]
CBM63
  BSQ33_16420 [ASA57364.1]